Glycerol degradation via glycerol kinase pathway in Propionibacterium acidifaciens F0233

Class: Polyol metabolism. Proteins placed by automatic annotation (unreviewed entries).

Sub-pathway: sn-glycerol 3-phosphate from glycerol
Step 1 of 1: glycerol kinase (EC 2.7.1.30). Genes: glpK (HMPREF0682_1471, U2QHG6)
  glycerol + ATP = sn-glycerol 3-phosphate + ADP + H(+) [RHEA:21644]
